Organism: Algisphaera agarilytica. Proteins placed by automatic annotation (unreviewed entries).

Sub-pathway: dUMP from dCTP (dUTP route)
Step 1 of 2: dCTP deaminase (EC 3.5.4.13). Genes: dcd (HNQ40_003268, A0A7X0LLX1)
  dCTP + H2O + H(+) = dUTP + NH4(+) [RHEA:22680]
Step 2 of 2: dUTP diphosphatase (EC 3.6.1.23). Genes: dut (HNQ40_001895, A0A7X0H965)
  dUTP + H2O = dUMP + diphosphate + H(+) [RHEA:10248]

Pathway: dUMP biosynthesis (pyrimidine metabolism) in Algisphaera agarilytica.
